phosphate acquisition

Organism: Zea mays NC350
Source: MaizeGDB_E2P2_NC350 E2P2 pathway table (computationally predicted pathway/genome database)

Identifier: PWY-6348
Pathway class: Phosphorus Compound Metabolism
Evidence in the reference record: computational

Summary (from the reference record of this pathway):
General Background Plant growth and development requires macro and micronutrients, some of which are available only from external sources like the soil in which they grow. Phosphorous is one such essential macronutrient, it is usually absorbed and utilized by the plants in the form of phosphate (also known as inorganic phosphate, or Pi) [PMID 18713395]. Many soils are deficient in phosphate, leading to phosphate starvation for plants growing in them. Plants develop several strategies to overcome phosphate limitation, including morphological, biochemical and physiological responses to enhance the acquisition of this vital macronutrient. These combined responses enhance the chances of plants to survive the prospects of phosphate starvation. Due to continous leaching, ancient soils are known to become limited in the availability of phosphate. Once absorbed, the phosphate is utilized inside the cells at optimum cellular concentration for the various developmental and biochemical processes. Phosphate acquisition is a complicated process and has various modified routes. The phosphate homeostasis is maintained by acquisition, limited consumption and effective recycling, when the supply and demand is not equitable. The molecular basis for these strategies is being studied in a number of species [PMID 19168668]. The Gulf Ryegrass is an ideal model plant as it hyperaccumulates phosphate utilizing multiple acquisition and mobilization systems under varying phosphate regimes [PMID 1882180]. In some plants the chief enzymes that partcipate in the transport and recycling of phosphate are developmentally regulated [PMID 12021284]. About This Pathway The Purple Acid Phosphatases (PAP's) are said to play a role in phosphate salvaging when cells are depleted or starved of phosphate and under oxidative stress. Thus PAP's are crucial for the cellular metabolism and energy transduction processes. PAP's have also been isolated from mammalian and fungal sources, although the physiological function of these enzymes has yet to be established [PMID 10510276]. Genes encoding such enzymes are also present in some bacteria, including cyanobacteria, but their role is not clear. It has been suggested that they prevent damage caused by generated by invaded host cells (mycobacteria) or by the light-harvesting complex (cyanobacteria) [PMID 11024303]. However, the enzyme of Burkholderia cenocepacia J2315 is induced by lack of phosphate and excreted from the cell, suggesting it may be involved in phosphate acquisition [PMID 19376213]. The PAP enzymes may exist in two forms: the inactive purple form, where the redox-active iron is in the ferric state, and the active pink form, where the iron is reduced to the ferrous state.The PAP's are expressed in a tissue specific manner and often exist as isozymes [PMID 16244908, 15375722]. The isozymes exhibit variation in molecular structure, substrate specficity and localization. Some PAP's, such as alkaline peroxidase / purple acid phosphatase from Solanum lycopersicum, are multifunctional enzymes that have both a purple acid phosphatase and an alkaline peroxidase function. These enzymes are hypothesized to function in the production of reactive oxygen species (ROS) [PMID 12473124]. The phosphatase and oxygen radical-generating activities of PAP's are functionally independent, similar to those of mammalian PAP [PMID 11890682].

Reaction steps:
1. a phosphate monoester + H2O => an alcohol + phosphate (EC 3.1.3.2; ACID-PHOSPHATASE-RXN)
   enzyme: acid phosphatase, encoded by Zm00036ab010670, Zm00036ab010680, Zm00036ab016360, Zm00036ab040480, Zm00036ab050480, Zm00036ab088230, Zm00036ab155570, Zm00036ab158700, Zm00036ab207060, Zm00036ab207090, Zm00036ab207630, Zm00036ab278920, Zm00036ab286260, Zm00036ab292210, Zm00036ab292220, Zm00036ab306700, Zm00036ab357080, Zm00036ab360990, Zm00036ab367400, Zm00036ab372770, Zm00036ab388610, Zm00036ab393530, Zm00036ab397600, Zm00036ab401280, Zm00036ab418840, Zm00036ab418870, Zm00036ab423210, Zm00036ab434660

Genes (28): Zm00036ab010670, Zm00036ab010680, Zm00036ab016360, Zm00036ab040480, Zm00036ab050480, Zm00036ab088230, Zm00036ab155570, Zm00036ab158700, Zm00036ab207060, Zm00036ab207090, Zm00036ab207630, Zm00036ab278920, Zm00036ab286260, Zm00036ab292210, Zm00036ab292220, Zm00036ab306700, Zm00036ab357080, Zm00036ab360990, Zm00036ab367400, Zm00036ab372770, Zm00036ab388610, Zm00036ab393530, Zm00036ab397600, Zm00036ab401280, Zm00036ab418840, Zm00036ab418870, Zm00036ab423210, Zm00036ab434660
